L-homocysteine biosynthesis in Eragrostis curvula

Class: Amino-acid biosynthesis. Proteins placed by automatic annotation (unreviewed entries).

Sub-pathway: L-homocysteine from S-adenosyl-L-homocysteine
Step 1 of 1: adenosylhomocysteinase (EC 3.13.2.1). Genes: EJB05_28052 (A0A5J9UP60), EJB05_28055 (A0A5J9UPY8)
  S-adenosyl-L-homocysteine + H2O = L-homocysteine + adenosine [RHEA:21708]
